# Exopolysaccharide biosynthesis - Streptomyces buecherae
KEGG pathway sby00543
Organism: Streptomyces buecherae (Prokaryotes > Bacteria > Actinomycetota > Streptomyces)
Genes are placed on KEGG's reference pathway by orthology. The organism may not use every step.
Class: Metabolism > Glycan biosynthesis and metabolism

Genes
  H7H31_09205: undecaprenyl/decaprenyl-phosphate alpha-N-acetylglucosaminyl 1-phosphate transferase [K02851; EC 2.7.8.33, 2.7.8.35]
  H7H31_25420: serine acetyltransferase [K00640; EC 2.3.1.30]
